Protoporphyrin-IX biosynthesis in Bradyrhizobium diazoefficiens USDA 110

Class: Porphyrin-containing compound metabolism. Proteins placed by automatic annotation (unreviewed entries).

Sub-pathway: coproporphyrinogen-III from 5-aminolevulinate
Step 2 of 4: hydroxymethylbilane synthase (EC 2.5.1.61). Genes: hemC (Q89SK2)
  4 porphobilinogen + H2O = hydroxymethylbilane + 4 NH4(+) [RHEA:13185]
Step 3 of 4: uroporphyrinogen-III synthase (EC 4.2.1.75). Genes: bll0566 (Q89WW2)
  hydroxymethylbilane = uroporphyrinogen III + H2O [RHEA:18965]

Sub-pathway: protoporphyrinogen-IX from coproporphyrinogen-III (AdoMet route)
Step 1 of 1: coproporphyrinogen dehydrogenase (EC 1.3.98.3). Genes: hemN1 (Q89TG9)
  coproporphyrinogen III + 2 S-adenosyl-L-methionine = protoporphyrinogen IX + 2 5'-deoxyadenosine + 2 L-methionine + 2 CO2 [RHEA:15425]

Sub-pathway: protoporphyrin-IX from protoporphyrinogen-IX
Step 1 of 1. Genes: bll0636 (Q89WP2)
  protoporphyrinogen IX + 3 A = protoporphyrin IX + 3 AH2 [RHEA:62000]
